One subsystem of ecModel_batch (Yeast-Species-GEMs, ec_Saccharomyces_eubayanus_GEM), a genome-scale metabolic model of Saccharomyces eubayanus: 47 reactions and 26 genes.

1. malate synthase, EC 2.3.3.9
   acetyl-CoA + glyoxylate + H2O → (S)-malate + CoA + H+  (peroxisome)
   Genes: MLS1 [A0A0L8RHT4_SACEU]

2. malate dehydrogenase, peroxisomal (No1)
   (S)-malate [peroxisome] + NAD [peroxisome] + 1.5432e-05 prot_A0A0L8RMA9 [cytoplasm] → H+ [peroxisome] + NADH [peroxisome] + oxaloacetate [peroxisome]
   Genes: MDH3 [A0A0L8RMA9_SACEU]

3. citrate synthase, peroxisomal, EC 2.3.3.16
   acetyl-CoA + H2O + oxaloacetate → citrate + CoA + H+  (peroxisome)
   Genes: CIT2 [YCR005C]

4. malate dehydrogenase, peroxisomal (reversible) (No1)
   H+ [peroxisome] + NADH [peroxisome] + oxaloacetate [peroxisome] + 6.101e-08 prot_A0A0L8RMA9 [cytoplasm] → (S)-malate [peroxisome] + NAD [peroxisome]
   Genes: MDH3 [A0A0L8RMA9_SACEU]

5. methylisocitrate lyase, EC 4.1.3.30
   (2S,3R)-3-hydroxybutane-1,2,3-tricarboxylic acid → pyruvate + succinate  (mitochondrion)
   Genes: ICL2 [A0A0L8RAV6_SACEU]

6. catalase (No1)
   2 hydrogen peroxide + 2.2222e-09 prot_A0A0L8RK92 → 2 H2O + oxygen  (cytoplasm)
   Genes: CTT1 [A0A0L8RK92_SACEU]

7. catalase (No1)
   2 hydrogen peroxide [peroxisome] + 2.2222e-09 prot_A0A0L8RPJ1 [cytoplasm] → 2 H2O [peroxisome] + oxygen [peroxisome]
   Genes: CTA1 [A0A0L8RPJ1_SACEU]

8. glutamine synthetase (No1)
   ammonium + ATP + L-glutamate + 3.9124e-05 prot_A0A0L8RA64 → ADP + H+ + L-glutamine + phosphate  (cytoplasm)
   Genes: GLN1 [A0A0L8RA64_SACEU]

9. N-formyl-L-kynurenine amidohydrolase (No1)
   H2O + N-formyl-L-kynurenine + 1.7253e-06 prot_A0A0L8RP41 → formate + H+ + L-kynurenine  (cytoplasm)
   Genes: BNA7 [A0A0L8RP41_SACEU]

10. formate dehydrogenase (No1)
   formate + NAD + 8.9606e-06 prot_A0A0L8RE00 → CO2 + NADH  (cytoplasm)
   Genes: FDH1 [A0A0L8RE00_SACEU]

11. tetrahydrofolate aminomethyltransferase (No1)
   5,10-methenyl-THF [mitochondrion] + H2O [mitochondrion] + 3.0899e-07 prot_A0A0L8RDK2 [cytoplasm] + 3.0899e-07 prot_A0A0L8RKX5 [cytoplasm] + 3.0899e-07 prot_A0A0L8RNY4 [cytoplasm] + 3.0899e-07 prot_A0A0L8RPE1 [cytoplasm] → 5-formyltetrahydrofolic acid [mitochondrion] + H+ [mitochondrion]
   Genes: GCV3 [A0A0L8RPE1_SACEU] and GCV1 [A0A0L8RNY4_SACEU] and LPD1 [A0A0L8RKX5_SACEU] and GCV2 [A0A0L8RDK2_SACEU]

12. 2-methylcitrate synthase, EC 2.3.3.1
   H2O + oxaloacetate + propionyl-CoA → 2-methylcitrate + CoA + H+  (mitochondrion)
   Genes: CIT3 [A0A0L8RAV3_SACEU]

13. acetyl-CoA C-acetyltransferase, EC 2.3.1.9
   2 acetyl-CoA → acetoacetyl-CoA + CoA  (cytoplasm)
   Genes: ERG10 [A0A0L8RA19_SACEU]

14. acetyl-CoA C-acetyltransferase (reversible), EC 2.3.1.9
   acetoacetyl-CoA + CoA → 2 acetyl-CoA  (cytoplasm)
   Genes: ERG10 [A0A0L8RA19_SACEU]

15. malate synthase, EC 2.3.3.9
   acetyl-CoA + glyoxylate + H2O → (S)-malate + CoA + H+  (cytoplasm)
   Genes: DAL7 [YIR031C] or MLS1 [A0A0L8RHT4_SACEU]

16. malate dehydrogenase, cytoplasmic (No1)
   (S)-malate + NAD + 1.5432e-05 prot_A0A0L8RHN1 → H+ + NADH + oxaloacetate  (cytoplasm)
   Genes: MDH2 [A0A0L8RHN1_SACEU]

17. malate dehydrogenase, cytoplasmic (reversible) (No1)
   H+ + NADH + oxaloacetate + 6.101e-08 prot_A0A0L8RHN1 → (S)-malate + NAD  (cytoplasm)
   Genes: MDH2 [A0A0L8RHN1_SACEU]

18. acetyl-CoA C-acetyltransferase, EC 2.3.1.9
   2 acetyl-CoA → acetoacetyl-CoA + CoA  (mitochondrion)
   Genes: ERG10 [A0A0L8RA19_SACEU]

19. acetyl-CoA C-acetyltransferase (reversible), EC 2.3.1.9
   acetoacetyl-CoA + CoA → 2 acetyl-CoA  (mitochondrion)
   Genes: ERG10 [A0A0L8RA19_SACEU]

20. citrate synthase, EC 2.3.3.1
   acetyl-CoA + H2O + oxaloacetate → citrate + CoA + H+  (mitochondrion)
   Genes: CIT1 [A0A0L8RMK6_SACEU] or CIT3 [A0A0L8RAV3_SACEU]

21. citrate to cis-aconitate(3-), EC 4.2.1.3
   citrate → cis-aconitate + H2O  (mitochondrion)
   Genes: ACO1 [YLR304C]

22. cis-aconitate(3-) to isocitrate, EC 4.2.1.3
   cis-aconitate + H2O → isocitrate  (mitochondrion)
   Genes: ACO1 [YLR304C]

23. cis-aconitate(3-) to isocitrate (reversible), EC 4.2.1.3
   isocitrate → cis-aconitate + H2O  (mitochondrion)
   Genes: ACO1 [YLR304C]

24. citrate to cis-aconitate(3-) (reversible), EC 4.2.1.3
   cis-aconitate + H2O → citrate  (mitochondrion)
   Genes: ACO1 [YLR304C]

25. alanine glyoxylate aminotransferase, EC 2.6.1.44
   glyoxylate + L-alanine → L-glycine + pyruvate  (cytoplasm)
   Genes: AGX1 [A0A0L8RKW9_SACEU]

26. glycine hydroxymethyltransferase (reversible), EC 2.1.2.1
   5,10-methylenetetrahydrofolate + H2O + L-glycine → L-serine + THF  (cytoplasm)
   Genes: SHM2 [YLR058C]

27. glycine hydroxymethyltransferase, EC 2.1.2.1
   L-serine + THF → 5,10-methylenetetrahydrofolate + H2O + L-glycine  (cytoplasm)
   Genes: SHM2 [YLR058C]

28. citrate to cis-aconitate(3-), cytoplasmic, EC 4.2.1.3
   citrate → cis-aconitate + H2O  (cytoplasm)
   Genes: ACO1 [YLR304C]

29. cis-aconitate(3-) to isocitrate, EC 4.2.1.3
   cis-aconitate + H2O → isocitrate  (cytoplasm)
   Genes: ACO1 [YLR304C]

30. isocitrate lyase, EC 4.1.3.1, 4.1.3.30
   isocitrate → glyoxylate + succinate  (cytoplasm)
   Genes: ICL1 [A0A0L8RLI1_SACEU]

31. cis-aconitate(3-) to isocitrate (reversible), EC 4.2.1.3
   isocitrate → cis-aconitate + H2O  (cytoplasm)
   Genes: ACO1 [YLR304C]

32. citrate to cis-aconitate(3-), cytoplasmic (reversible), EC 4.2.1.3
   cis-aconitate + H2O → citrate  (cytoplasm)
   Genes: ACO1 [YLR304C]

33. glycine cleavage system (No1)
   L-glycine [mitochondrion] + NAD [mitochondrion] + THF [mitochondrion] + 3.0899e-07 prot_A0A0L8RDK2 [cytoplasm] + 3.0899e-07 prot_A0A0L8RKX5 [cytoplasm] + 3.0899e-07 prot_A0A0L8RNY4 [cytoplasm] + 3.0899e-07 prot_A0A0L8RPE1 [cytoplasm] → 5,10-methylenetetrahydrofolate [mitochondrion] + ammonium [mitochondrion] + CO2 [mitochondrion] + NADH [mitochondrion]
   Genes: GCV3 [A0A0L8RPE1_SACEU] and GCV1 [A0A0L8RNY4_SACEU] and LPD1 [A0A0L8RKX5_SACEU] and GCV2 [A0A0L8RDK2_SACEU]

34. glycine hydroxymethyltransferase (reversible) (No1)
   5,10-methylenetetrahydrofolate [mitochondrion] + H2O [mitochondrion] + L-glycine [mitochondrion] + 1.7581e-05 prot_A0A0L8REY7 [cytoplasm] → L-serine [mitochondrion] + THF [mitochondrion]
   Genes: SHM1 [A0A0L8REY7_SACEU]

35. glycine hydroxymethyltransferase (No1)
   L-serine [mitochondrion] + THF [mitochondrion] + 1.8519e-05 prot_A0A0L8REY7 [cytoplasm] → 5,10-methylenetetrahydrofolate [mitochondrion] + H2O [mitochondrion] + L-glycine [mitochondrion]
   Genes: SHM1 [A0A0L8REY7_SACEU]

36. glycine-cleavage complex (lipoamide) (No1)
   H+ [mitochondrion] + L-glycine [mitochondrion] + lipoamide [mitochondrion] + 4.2801e-07 prot_A0A0L8RDK2 [cytoplasm] + 4.2801e-07 prot_A0A0L8RKX5 [cytoplasm] + 4.2801e-07 prot_A0A0L8RNY4 [cytoplasm] + 4.2801e-07 prot_A0A0L8RPE1 [cytoplasm] → CO2 [mitochondrion] + S(8)-aminomethyldihydrolipoamide [mitochondrion]
   Genes: GCV3 [A0A0L8RPE1_SACEU] and GCV1 [A0A0L8RNY4_SACEU] and LPD1 [A0A0L8RKX5_SACEU] and GCV2 [A0A0L8RDK2_SACEU]

37. glycine-cleavage system (lipoamide) (No1)
   S(8)-aminomethyldihydrolipoamide [mitochondrion] + THF [mitochondrion] + 3.0899e-07 prot_A0A0L8RDK2 [cytoplasm] + 3.0899e-07 prot_A0A0L8RKX5 [cytoplasm] + 3.0899e-07 prot_A0A0L8RNY4 [cytoplasm] + 3.0899e-07 prot_A0A0L8RPE1 [cytoplasm] → 5,10-methylenetetrahydrofolate [mitochondrion] + ammonium [mitochondrion] + dihydrolipoamide [mitochondrion]
   Genes: GCV3 [A0A0L8RPE1_SACEU] and GCV1 [A0A0L8RNY4_SACEU] and LPD1 [A0A0L8RKX5_SACEU] and GCV2 [A0A0L8RDK2_SACEU]

38. glycine-cleavage complex (lipoamide) (arm)
   dihydrolipoamide + NAD → pmet_r_0505  (mitochondrion)
   Genes: (GCV3 [A0A0L8RPE1_SACEU] and GCV1 [A0A0L8RNY4_SACEU] and LPD1 [A0A0L8RKX5_SACEU] and GCV2 [A0A0L8RDK2_SACEU]) or (KGD2 [A0A0L8RN57_SACEU] and LPD1 [A0A0L8RKX5_SACEU] and KGD1 [A0A0L8RH29_SACEU])

39. glycine-cleavage complex (lipoamide) (No1)
   3.0899e-07 prot_A0A0L8RDK2 [cytoplasm] + 3.0899e-07 prot_A0A0L8RKX5 [cytoplasm] + 3.0899e-07 prot_A0A0L8RNY4 [cytoplasm] + 3.0899e-07 prot_A0A0L8RPE1 [cytoplasm] + pmet_r_0505 [mitochondrion] → H+ [mitochondrion] + lipoamide [mitochondrion] + NADH [mitochondrion]
   Genes: GCV3 [A0A0L8RPE1_SACEU] and GCV1 [A0A0L8RNY4_SACEU] and LPD1 [A0A0L8RKX5_SACEU] and GCV2 [A0A0L8RDK2_SACEU]

40. oxoglutarate dehydrogenase (lipoamide) (No1)
   2-oxoglutarate [mitochondrion] + H+ [mitochondrion] + lipoamide [mitochondrion] + 4.2801e-07 prot_A0A0L8RKX5 [cytoplasm] + 4.2801e-07 prot_A0A0L8RH29 [cytoplasm] + 4.2801e-07 prot_A0A0L8RN57 [cytoplasm] → CO2 [mitochondrion] + S(8)-succinyldihydrolipoamide [mitochondrion]
   Genes: KGD2 [A0A0L8RN57_SACEU] and LPD1 [A0A0L8RKX5_SACEU] and KGD1 [A0A0L8RH29_SACEU]

41. oxoglutarate dehydrogenase (dihydrolipoamide S-succinyltransferase) (No1)
   CoA [mitochondrion] + S(8)-succinyldihydrolipoamide [mitochondrion] + 3.0899e-07 prot_A0A0L8RKX5 [cytoplasm] + 3.0899e-07 prot_A0A0L8RH29 [cytoplasm] + 3.0899e-07 prot_A0A0L8RN57 [cytoplasm] → dihydrolipoamide [mitochondrion] + succinyl-CoA [mitochondrion]
   Genes: KGD2 [A0A0L8RN57_SACEU] and LPD1 [A0A0L8RKX5_SACEU] and KGD1 [A0A0L8RH29_SACEU]

42. glycine-cleavage complex (lipoamide) (No2)
   3.0899e-07 prot_A0A0L8RKX5 [cytoplasm] + pmet_r_0505 [mitochondrion] + 3.0899e-07 prot_A0A0L8RH29 [cytoplasm] + 3.0899e-07 prot_A0A0L8RN57 [cytoplasm] → H+ [mitochondrion] + lipoamide [mitochondrion] + NADH [mitochondrion]
   Genes: KGD2 [A0A0L8RN57_SACEU] and LPD1 [A0A0L8RKX5_SACEU] and KGD1 [A0A0L8RH29_SACEU]

43. glycine-cleavage complex (lipoylprotein) (No1)
   H+ [mitochondrion] + L-glycine [mitochondrion] + lipoylprotein [mitochondrion] + 3.0899e-07 prot_A0A0L8RDK2 [cytoplasm] + 3.0899e-07 prot_A0A0L8RKX5 [cytoplasm] + 3.0899e-07 prot_A0A0L8RNY4 [cytoplasm] + 3.0899e-07 prot_A0A0L8RPE1 [cytoplasm] → CO2 [mitochondrion] + S(8)-aminomethyldihydrolipoylprotein [mitochondrion]
   Genes: GCV3 [A0A0L8RPE1_SACEU] and GCV1 [A0A0L8RNY4_SACEU] and LPD1 [A0A0L8RKX5_SACEU] and GCV2 [A0A0L8RDK2_SACEU]

44. glycine-cleavage complex (lipoylprotein) (No1)
   S(8)-aminomethyldihydrolipoylprotein [mitochondrion] + THF [mitochondrion] + 3.0899e-07 prot_A0A0L8RDK2 [cytoplasm] + 3.0899e-07 prot_A0A0L8RKX5 [cytoplasm] + 3.0899e-07 prot_A0A0L8RNY4 [cytoplasm] + 3.0899e-07 prot_A0A0L8RPE1 [cytoplasm] → 5,10-methylenetetrahydrofolate [mitochondrion] + ammonium [mitochondrion] + dihydrolipoylprotein [mitochondrion]
   Genes: GCV3 [A0A0L8RPE1_SACEU] and GCV1 [A0A0L8RNY4_SACEU] and LPD1 [A0A0L8RKX5_SACEU] and GCV2 [A0A0L8RDK2_SACEU]

45. glycine-cleavage complex (lipoylprotein) (No1)
   dihydrolipoylprotein [mitochondrion] + NAD [mitochondrion] + 3.0899e-07 prot_A0A0L8RDK2 [cytoplasm] + 3.0899e-07 prot_A0A0L8RKX5 [cytoplasm] + 3.0899e-07 prot_A0A0L8RNY4 [cytoplasm] + 3.0899e-07 prot_A0A0L8RPE1 [cytoplasm] → H+ [mitochondrion] + lipoylprotein [mitochondrion] + NADH [mitochondrion]
   Genes: GCV3 [A0A0L8RPE1_SACEU] and GCV1 [A0A0L8RNY4_SACEU] and LPD1 [A0A0L8RKX5_SACEU] and GCV2 [A0A0L8RDK2_SACEU]

46. malate dehydrogenase (No1)
   (S)-malate [mitochondrion] + NAD [mitochondrion] + 1.5432e-05 prot_A0A0L8RFN6 [cytoplasm] → H+ [mitochondrion] + NADH [mitochondrion] + oxaloacetate [mitochondrion]
   Genes: MDH1 [A0A0L8RFN6_SACEU]

47. malate dehydrogenase (reversible) (No1)
   H+ [mitochondrion] + NADH [mitochondrion] + oxaloacetate [mitochondrion] + 6.101e-08 prot_A0A0L8RFN6 [cytoplasm] → (S)-malate [mitochondrion] + NAD [mitochondrion]
   Genes: MDH1 [A0A0L8RFN6_SACEU]

Subsystem: Glyoxylate and dicarboxylate metabolism